EMBL GEMs Pseudooceanicola nitratireducens DSM 29619: genome-scale metabolic model of Pseudooceanicola nitratireducens DSM 29619
Built automatically with CarveMe from the RefSeq genome (Machado et al. 2018, PMID 30192979).

The model has 1491 reactions, 1093 metabolites and 840 genes. Metabolites by compartment: cytosol 802, periplasm 172, extracellular space 119.
The model file names no subsystems; reactions are grouped by the subsystem or pathway that their identifiers have in BiGG, VMH, KEGG or MetaCyc, so a group may be only a fragment of its pathway.

Subsystems (reactions, genes):
- Cell Envelope Biosynthesis: 124, 51
- Cofactor and Prosthetic Group Biosynthesis: 123, 101
- Exchange and demand reactions: 120, 0
- Transport, Inner Membrane: 105, 83
- Glycerophospholipid metabolism: 94, 11
- Nucleotide Salvage Pathway: 82, 49
- Alternate Carbon Metabolism: 81, 87
- Transport, Outer Membrane Porin: 59, 3
- Membrane Lipid Metabolism: 57, 43
- Transport: 46, 63
- Inorganic Ion Transport and Metabolism: 37, 25
- Arginine and proline metabolism: 31, 34
- Oxidative Phosphorylation: 24, 25
- Tyrosine, Tryptophan, and Phenylalanine Metabolism: 21, 27
- Purine and Pyrimidine Biosynthesis: 20, 20
- Reactions with no subsystem: 20, 15
- Transport, Outer Membrane: 19, 5
- Valine, leucine, and isoleucine metabolism: 19, 19
- Transport, extracellular: 18, 13
- Lysine metabolism: 16, 11
- Aromatic Compounds Degradation, B Ketoadipate pathway: 16, 14
- Murein Recycling: 16, 16
- Folate Metabolism: 16, 14
- Lipopolysaccharide Biosynthesis / Recycling: 15, 10
- Methionine Metabolism: 14, 12
- PHAs Metabolism: 14, 2
- Glycolysis / Gluconeogenesis: 14, 18
- Murein Biosynthesis: 12, 11
- Histidine metabolism: 12, 14
- Threonine and Lysine Metabolism: 12, 18
- Pentose phosphate pathway: 11, 10
- Citric Acid Cycle: 10, 11
- Cysteine Metabolism: 10, 19
- Pyruvate metabolism: 9, 12
- Nitrogen metabolism: 8, 11
- Tyrosine metabolism: 7, 8
- Nucleotides and nucleic acids: 7, 6
- Glycine and Serine Metabolism: 7, 8
- 4 hydroxyphenylacetate catabolism: 6, 6
- Lipids: 6, 6
- Aromatic Compound degradation: 6, 3
- Amino Acid Metabolism: 5, 5
- Carbohydrates and related molecules: 5, 3
- Anaplerotic Reactions: 5, 7
- NAD Metabolism: 5, 3
- Nucleotides: 4, 2
- Coenzymes and prosthetic groups: 4, 3
- Alanine and Aspartate Metabolism: 4, 8
- Valine, leucine and isoleucine degradation: 4, 5
- Central Metabolism: 4, 5
- Fatty Acid Degradation: 3, 5
- Riboflavin metabolism: 3, 4
- Vitamins and Cofactor Biosynthesis: 3, 3
- Propanoate metabolism: 3, 3
- Butanoate metabolism: 3, 2
- Lysine biosynthesis: 3, 2
- Nucleotide Metabolism: 3, 4
- TCA cycle: 3, 5
- Sulfur metabolism: 3, 2
- Pyrimidine catabolism: 3, 3
- Polyprenyl Metabolism: 3, 2
- Fatty acid activation: 3, 5
- Glutamate metabolism: 3, 6
- Glyoxylate and dicarboxylate metabolism: 3, 6
- Methylglyoxal Metabolism: 3, 3
- Glycine, serine, alanine, and threonine metabolism: 3, 3
- Amino acids and related molecules: 3, 4
- Fatty acid synthesis: 3, 2
- Glycerolipid metabolism: 2, 3
- Redox Metabolism: 2, 3
- Alternate Carbon and Nitrogen source, Amines and Polyamines Metabolism: 2, 3
- Other Amino Acid Metabolism: 2, 3
- Folate biosynthesis: 2, 1
- Fructose and mannose metabolism: 2, 1
- Galactose metabolism: 2, 0
- Glyoxylate Metabolism: 2, 2
- Biomass and maintenance functions: 2, 2
- Gluconeogenesis: 2, 1
- Respiration: 2, 2
- Benzoate degradation: 1, 3
- Urea cycle and metabolism of amino groups: 1, 1
- Carbohydrate Metabolism: 1, 0
- Purine metabolism (De novo): 1, 2
- Stickland Reaction: 1, 1
- Glycine, serine and threonine metabolism: 1, 2
- Other function: 1, 1
- UTP/CTP de novo Synthesis: 1, 0
- Phenylacetyl-CoA pathway: 1, 4
- Methane metabolism: 1, 4
- Photosynthesis: 1, 0
- Glycolysis: 1, 0
- Purine metabolism: 1, 1
- Putative Transporters: 1, 0
- Terpenoid backbone biosynthesis: 1, 1
- Energy Metabolism: 1, 3
- Fatty acid elongation: 1, 2
- Channel-type facilitator: 1, 5
- Inositol phosphate metabolism: 1, 1
- 1 2 Propanediol Catabolism: 1, 1
- Inositol Metabolism: 1, 1
- Respiratory chain: 1, 1
- Other: 1, 0
- Phenylalanine metabolism: 1, 7
- Alanine, aspartate and glutamate metabolism: 1, 1
- Oxidoreduction of electron transfer metabolites: 1, 1
- SUCC transport: 1, 1
- Cofactor and Prosthetic Group Metabolism: 1, 3
- Tryptophan metabolism: 1, 2
- UREA CYCLE: 1, 3
- Transport, ABC system: 1, 5

Biomass reaction Biomass reaction: 0.000215957 10-Formyltetrahydrofolate + 0.497466 L-Alanine + 0.000215957 S-Adenosyl-L-methionine + 0.286451 L-Arginine + 0.233442 L-Asparagine + 0.233442 L-Aspartate + 52.4155 ATP + 0.00504062 Calcium + 0.00504062 Chloride + 0.000557809 Coenzyme A + 9.68419e-05 Co2+ + 0.129292 CTP + 0.000686609 Cu2+ + 0.0886878 L-Cysteine + 0.0253397 DATP + 0.0261638 DCTP + 0.0261638 DGTP + 0.0253397 DTTP + 0.000215957 Flavin adenine dinucleotide oxidized + 0.00650293 Fe2+ + 0.00756142 Fe3+ + 0.254849 L-Glutamine + 0.254849 L-Glutamate + 0.59329 Glycine + 0.208303 GTP + 47.0666 H2O + 0.0917461 L-Histidine + 0.281354 L-Isoleucine + 0.189029 Potassium + 0.436303 L-Leucine + 0.332324 L-Lysine + 0.148832 L-Methionine + 0.00840103 Magnesium + 0.000215957 5,10-Methylenetetrahydrofolate + 0.000669178 Mn2+ + 9.68419e-05 Menaquinol 8 + 0.00177318 Nicotinamide adenine dinucleotide + 0.000432883 Nicotinamide adenine dinucleotide phosphate + 0.179414 L-Phenylalanine + 0.214074 L-Proline + 0.000215957 Pyridoxal 5'-phosphate + 0.000215957 Riboflavin + 0.208977 L-Serine + 0.004201 Sulfate + 0.000215957 5,6,7,8-Tetrahydrofolate + 0.000215957 Thiamine diphosphate + 0.245675 L-Threonine + 0.0550478 L-Tryptophan + 0.133541 L-Tyrosine + 0.0968419 Undecaprenyl-diphospho-N-acetylmuramoyl-(N-acetylglucosamine)-L-ala-D-glu-meso-2,6-diaminopimeloyl-D-ala-D-ala + 0.139553 UTP + 0.409798 L-Valine + 0.000330231 Zinc => 52.2462 ADP + 52.2462 H+ + 52.242 Phosphate + 0.749462 Diphosphate